# Glutathione metabolism - Fusobacterium gonidiaformans
KEGG pathway fgo00480
Organism: Fusobacterium gonidiaformans (Prokaryotes > Bacteria > Fusobacteriota > Fusobacterium)
Derived from the reference map by orthology, which does not show that the pathway is active here.
Class: Metabolism > Metabolism of other amino acids

Reactions:
Glutathione => Glutathione disulfide. Hydrogen peroxide + 2 Glutathione <=> Glutathione disulfide + 2 H2O (R00274, EC 1.11.1.9). Catalysed by glutathione peroxidase: C4N16_02885.
Glutathione => Cys-Gly + L-Glutamate. Glutathione + H2O <=> Cys-Gly + L-Glutamate (R00494, EC 3.4.19.13). Catalysed by gamma-glutamyltranspeptidase / glutathione hydrolase: ggt (C4N16_06060).
Cys-Gly => Glycine + L-Cysteine. Cys-Gly + H2O <=> L-Cysteine + Glycine (R00899, EC 3.4.11.1, 3.4.13.-). Catalysed by leucyl aminopeptidase: C4N16_04485; dipeptidase D: C4N16_06310.
Glutathione + L-Amino acid => (5-L-Glutamyl)-L-amino acid + Cys-Gly. Glutathione + L-Amino acid <=> Cys-Gly + (5-L-Glutamyl)-L-amino acid (R01262, EC 2.3.2.2). Catalysed by gamma-glutamyltranspeptidase / glutathione hydrolase: ggt.
R-S-Glutathione => R-S-Cysteinylglycine + L-Glutamate. R-S-Glutathione + H2O <=> R-S-Cysteinylglycine + L-Glutamate (R03916, EC 2.3.2.2). Catalysed by gamma-glutamyltranspeptidase / glutathione hydrolase: ggt.
R-S-Cysteinylglycine => S-Substituted L-cysteine + Glycine. R-S-Cysteinylglycine + H2O <=> S-Substituted L-cysteine + Glycine (R04951, EC 3.4.11.1, 3.4.13.-). Catalysed by leucyl aminopeptidase: C4N16_04485; dipeptidase D: C4N16_06310.
